L-serine biosynthesis in Pseudoduganella namucuonensis

Class: Amino-acid biosynthesis. Proteins placed by automatic annotation (unreviewed entries).

Sub-pathway: L-serine from 3-phospho-D-glycerate
Step 2 of 3: phosphoserine transaminase (EC 2.6.1.52). Genes: serC (SAMN05216552_100798, A0A1I7I506)
  O-phospho-L-serine + 2-oxoglutarate = 3-phosphooxypyruvate + L-glutamate [RHEA:14329]
  4-(phosphooxy)-L-threonine + 2-oxoglutarate = (R)-3-hydroxy-2-oxo-4-phosphooxybutanoate + L-glutamate [RHEA:16573]
Step 3 of 3: phosphoserine phosphatase (EC 3.1.3.3). Genes: SAMN05216552_102361 (A0A1I7L5Q0)
  O-phospho-L-serine + H2O = L-serine + phosphate [RHEA:21208]
  O-phospho-D-serine + H2O = D-serine + phosphate [RHEA:24873]
